Menaquinone biosynthesis in Thermoplasma volcanium GSS1

Class: Quinol/quinone metabolism. Proteins placed by automatic annotation (unreviewed entries).

Sub-pathway: menaquinol from 1,4-dihydroxy-2-naphthoate
Step 2 of 2: demethylmenaquinone methyltransferase (EC 2.1.1.163). Genes: menG (TVG1083723, Q979V1)
  a 2-demethylmenaquinol + S-adenosyl-L-methionine = a menaquinol + S-adenosyl-L-homocysteine + H(+) [RHEA:42640]

Not placed at a step:
Member: cyclic dehypoxanthinyl futalosine synthase (EC 1.21.98.1). Genes: mqnC (TVG1452246, Q978L0)
  dehypoxanthine futalosine + S-adenosyl-L-methionine = cyclic dehypoxanthinylfutalosinate + 5'-deoxyadenosine + L-methionine + H(+) [RHEA:33083]
Member: 5,8-dihydroxy-2-naphthoate synthase (EC 4.1.99.29). Genes: mqnD (TVG0294833, Q97C21)
  cyclic dehypoxanthinylfutalosinate = 1,4-dihydroxy-6-naphthoate + dihydroxyacetone [RHEA:33087]
Other members. Genes: TVG1418445 (Q978P5)
